L-serine biosynthesis in Paracoccus seriniphilus

Class: Amino-acid biosynthesis. Proteins placed by automatic annotation (unreviewed entries).

Sub-pathway: L-serine from 3-phospho-D-glycerate
Step 1 of 3: phosphoglycerate dehydrogenase (EC 1.1.1.95); 2-oxoglutarate reductase (EC 1.1.1.399). Genes: SAMN05444959_109126 (A0A239PXQ5)
  (2R)-3-phosphoglycerate + NAD(+) = 3-phosphooxypyruvate + NADH + H(+) [RHEA:12641]
  (R)-2-hydroxyglutarate + NAD(+) = 2-oxoglutarate + NADH + H(+) [RHEA:49612]
Step 2 of 3: phosphoserine transaminase (EC 2.6.1.52). Genes: SAMN05444959_109127 (A0A239PYJ4)
  O-phospho-L-serine + 2-oxoglutarate = 3-phosphooxypyruvate + L-glutamate [RHEA:14329]
Step 3 of 3: phosphoserine phosphatase (EC 3.1.3.3). Genes: SAMN05444959_11472 (A0A239Q089)
  O-phospho-L-serine + H2O = L-serine + phosphate [RHEA:21208]
  O-phospho-D-serine + H2O = D-serine + phosphate [RHEA:24873]
